Peptidoglycan biosynthesis in Methylorubrum extorquens AM1

Class: Cell wall biogenesis. Proteins placed by automatic annotation (unreviewed entries).

Member: D-alanine--D-alanine ligase (EC 6.3.2.4). Genes: ddlB (MexAM1_META1p3151, C5AWP4)
  2 D-alanine + ATP = D-alanyl-D-alanine + ADP + phosphate + H(+) [RHEA:11224]
Member: UDP-N-acetylmuramate dehydrogenase (EC 1.3.1.98). Genes: murB (MexAM1_META1p3150, C5AWP3)
  UDP-N-acetyl-alpha-D-muramate + NADP(+) = UDP-N-acetyl-3-O-(1-carboxyvinyl)-alpha-D-glucosamine + NADPH + H(+) [RHEA:12248]
Member: glutamate racemase (EC 5.1.1.3). Genes: murI (MexAM1_META1p3428, C5AY66)
  L-glutamate = D-glutamate [RHEA:12813]
Member: UDP-N-acetylmuramoyl-L-alanine--D-glutamate ligase (EC 6.3.2.9). Genes: murD (MexAM1_META1p5084, C5ATY9)
  UDP-N-acetyl-alpha-D-muramoyl-L-alanine + D-glutamate + ATP = UDP-N-acetyl-alpha-D-muramoyl-L-alanyl-D-glutamate + ADP + phosphate + H(+) [RHEA:16429]
Member: UDP-N-acetylglucosamine 1-carboxyvinyltransferase (EC 2.5.1.7). Genes: murA (MexAM1_META1p1964, C5B2B9)
  phosphoenolpyruvate + UDP-N-acetyl-alpha-D-glucosamine = UDP-N-acetyl-3-O-(1-carboxyvinyl)-alpha-D-glucosamine + phosphate [RHEA:18681]
Member: UDP-N-acetylmuramate--L-alanine ligase (EC 6.3.2.8). Genes: murC (MexAM1_META1p3148, C5AWP1)
  UDP-N-acetyl-alpha-D-muramate + L-alanine + ATP = UDP-N-acetyl-alpha-D-muramoyl-L-alanine + ADP + phosphate + H(+) [RHEA:23372]
Member: UDP-N-acetylmuramoyl-L-alanyl-D-glutamate--2,6-diaminopimelate ligase (EC 6.3.2.13). Genes: murE (MexAM1_META1p5087, C5ATZ2)
  UDP-N-acetyl-alpha-D-muramoyl-L-alanyl-D-glutamate + meso-2,6-diaminopimelate + ATP = UDP-N-acetyl-alpha-D-muramoyl-L-alanyl-gamma-D-glutamyl-meso-2,6-diaminopimelate + ADP + phosphate + H(+) [RHEA:23676]
Member: peptidoglycan glycosyltransferase (EC 2.4.99.28). Genes: mgtA (MexAM1_META1p2497, C5ARG7), MexAM1_META1p0533 (C5AU84), pbpC (MexAM1_META1p5233, C5AV49), MexAM1_META1p0699 (C5AVG0), MexAM1_META1p1030 (C5AX85), pbpC (MexAM1_META1p1283, C5AYN1), MexAM1_META1p3919 (C5B0L6), MexAM1_META2p0594 (C5B4Q9)
  [GlcNAc-(1->4)-Mur2Ac(oyl-L-Ala-gamma-D-Glu-L-Lys-D-Ala-D-Ala)](n)-di-trans,octa-cis-undecaprenyl diphosphate + beta-D-GlcNAc-(1->4)-Mur2Ac(oyl-L-Ala-gamma-D-Glu-L-Lys-D-Ala-D-Ala)-di-trans,octa-cis-undecaprenyl diphosphate = [GlcNAc-(1->4)-Mur2Ac(oyl-L-Ala-gamma-D-Glu-L-Lys-D-Ala-D-Ala)](n+1)-di-trans,octa-cis-undecaprenyl diphosphate + di-trans,octa-cis-undecaprenyl diphosphate + H(+) [RHEA:23708]
Member: UDP-N-acetylmuramoyl-tripeptide--D-alanyl-D-alanine ligase (EC 6.3.2.10). Genes: murF (MexAM1_META1p5086, C5ATZ1)
  D-alanyl-D-alanine + UDP-N-acetyl-alpha-D-muramoyl-L-alanyl-gamma-D-glutamyl-meso-2,6-diaminopimelate + ATP = UDP-N-acetyl-alpha-D-muramoyl-L-alanyl-gamma-D-glutamyl-meso-2,6-diaminopimeloyl-D-alanyl-D-alanine + ADP + phosphate + H(+) [RHEA:28374]
Member: phospho-N-acetylmuramoyl-pentapeptide-transferase (EC 2.7.8.13). Genes: mraY (MexAM1_META1p5085, C5ATZ0)
  UDP-N-acetyl-alpha-D-muramoyl-L-alanyl-gamma-D-glutamyl-meso-2,6-diaminopimeloyl-D-alanyl-D-alanine + di-trans,octa-cis-undecaprenyl phosphate = di-trans,octa-cis-undecaprenyl diphospho-N-acetyl-alpha-D-muramoyl-L-alanyl-D-glutamyl-meso-2,6-diaminopimeloyl-D-alanyl-D-alanine + UMP [RHEA:28386]
Member: undecaprenyldiphospho-muramoylpentapeptide beta-N-acetylglucosaminyltransferase (EC 2.4.1.227). Genes: murG (MexAM1_META1p3147, C5AWP0)
  di-trans,octa-cis-undecaprenyl diphospho-N-acetyl-alpha-D-muramoyl-L-alanyl-D-glutamyl-meso-2,6-diaminopimeloyl-D-alanyl-D-alanine + UDP-N-acetyl-alpha-D-glucosamine = di-trans,octa-cis-undecaprenyl diphospho-[N-acetyl-alpha-D-glucosaminyl-(1->4)]-N-acetyl-alpha-D-muramoyl-L-alanyl-D-glutamyl-meso-2,6-diaminopimeloyl-D-alanyl-D-alanine + UDP + H(+) [RHEA:31227]
Other members. Genes: MexAM1_META1p0192 (C5AP97), MexAM1_META1p2527 (C5ARJ6), MexAM1_META1p0327 (C5AS44), MexAM1_META1p2578 (C5ASB3), MexAM1_META1p2599 (C5ASD3), MexAM1_META1p4901 (C5ASP7), MexAM1_META1p2838 (C5ATR7), MexAM1_META1p2949 (C5AUU1), MexAM1_META1p5185 (C5AV02), MexAM1_META1p5226 (C5AV42), MexAM1_META1p2995 (C5AVQ7), MexAM1_META1p3085 (C5AVZ7), MexAM1_META1p3099 (C5AW10), MexAM1_META1p3122 (C5AWL5), MexAM1_META1p3201 (C5AWU3), MexAM1_META1p3361 (C5AXN0), MexAM1_META1p1202 (C5AY14), murJ (MexAM1_META1p3511, C5AYE8), MexAM1_META1p1262 (C5AYL0), MexAM1_META1p3546 (C5AYW8), MexAM1_META1p1468 (C5AZJ6), MexAM1_META1p3844 (C5B011), MexAM1_META1p1980 (C5B2D5), MexAM1_META2p0201 (C5B3S7), MexAM1_META2p0532 (C5B4J7), MexAM1_META2p0723 (C5B535), MexAM1_META2p1012 (C5B5S2), MexAM1_META2p1214 (C5B684)
